Glycine, serine and threonine metabolism in unclassified RF39 Mollicutes (metagenomic species pangenome msp_1157)
Subsystem of Gut microbiome atlas model msp_1157, a genome-scale metabolic model of unclassified RF39 Mollicutes (metagenomic species pangenome msp_1157). It holds 8 reactions.
The model file names no subsystems; reactions are grouped by the subsystem or pathway that their identifiers have in BiGG, VMH, KEGG or MetaCyc, so a group may be only a fragment of its pathway.

1. ATP:L-aspartate 4-phosphotransferase (rxn00337), EC 2.7.2.4
   ATP + L-Aspartate + H+ ⇌ ADP + 4-Phospho-L-aspartate  (cytosol)

2. L-Aspartate-4-semialdehyde:NADP+ oxidoreductase (phosphorylating) (rxn01643), EC 1.2.1.11
   NADP + Phosphate + L-Aspartate4-semialdehyde ⇌ NADPH + 4-Phospho-L-aspartate  (cytosol)

3. L-Cystathionine Lysteine-lyase (deaminating) (rxn00742), EC 4.4.1.1
   H2O + Cystathionine ⇌ NH3 + L-Cysteine + 2-Oxobutyrate  (cytosol)

4. L-2,4-diaminobutyrate:2-oxoglutarate 4-aminotransferase (rxn04786), EC 2.6.1.76
   L-Glutamate + L-Aspartate4-semialdehyde ⇌ 2-Oxoglutarate + L-2,4-Diaminobutyrate  (cytosol)

5. L-2,4-diaminobutanoate carboxy-lyase (rxn07465), EC 4.1.1.86
   H+ + L-2,4-Diaminobutyrate → CO2 + 1,3-Propanediamine  (cytosol)

6. L-Serine:glyoxylate aminotransferase (rxn00424), EC 2.6.1.45
   Glyoxalate + L-Serine ⇌ Glycine + Hydroxypyruvate  (cytosol)

7. 5,10-Methylenetetrahydrofolate:glycine hydroxymethyltransferase (rxn00692), EC 2.1.2.1
   H2O + Glycine + 5-10-Methylenetetrahydrofolate ⇌ L-Serine + Tetrahydrofolate  (cytosol)

8. D-Glycerate:NADP+ 2-oxidoreductase (rxn01011), EC 1.1.1.26, 1.1.1.29, 1.1.1.81
   NADH + H+ + Hydroxypyruvate → NAD + Glycerate  (cytosol)